(S)-allantoin degradation in Ignelater luminosus

Class: Nitrogen metabolism. Proteins placed by automatic annotation (unreviewed entries).

Sub-pathway: allantoate from (S)-allantoin
Step 1 of 1: allantoinase (EC 3.5.2.5). Genes: ILUMI_10471 (A0A8K0D219)
  (S)-allantoin + H2O = allantoate + H(+) [RHEA:17029]
